RNA biosynthesis > transcriptional regulation > Homeobox  transcription factor superfamily > transcription factor (NDX)
Triticum turgidum, MapMan bin assignment (PLAZA 5.0)

Identifier: 15.5.3.11
Parent bin: RNA biosynthesis > transcriptional regulation > Homeobox  transcription factor superfamily

Genes assigned to this bin (2):
- TRITD2Bv1G000260
- TRITD2Av1G294270
